# Klhl33
Organism: Mus musculus (translated from human by orthology)
Evidence: text mining, prediction, high-throughput screens or automatic expansion of pathway diagrams; not curated as such by hand
Identifier: A0A2I3BRZ3

Text-mined or predicted regulation:
- Transcription factors without a cited paper, each regulates transcription of Klhl33: Egr1, Hnf4a, Stat1, Tfap2c [PAZAR, DoRothEA confidence D]; Fos [HOCOMOCO, PAZAR, DoRothEA confidence C]